A KEGG organism pathway
Organism: Paracoccus aestuarii (Prokaryotes > Bacteria > Alphaproteobacteria > Paracoccus)
The steps and any description are KEGG's general ones. This genome's genes are matched to them by orthology.

[Reactions]
- N8,N'8-Citryl-bis(spermidine) => N1-(3,4-Dihydroxybenzoyl)-N8,N'8-citryl-bis(spermidine). N8,N'8-Citryl-bis(spermidine) + 3,4-Dihydroxybenzoyl-[aryl-carrier protein] <=> N1-(3,4-Dihydroxybenzoyl)-N8,N'8-citryl-bis(spermidine) + Aryl-carrier protein (R12600). Catalysed by petrobactin synthase: JHW48_16805.
- N-Citryl-spermidine + 3,4-Dihydroxybenzoyl-[aryl-carrier protein] => N1-(3,4-Dihydroxybenzoyl)-N8-citryl spermidine. N-Citryl-spermidine + 3,4-Dihydroxybenzoyl-[aryl-carrier protein] <=> N1-(3,4-Dihydroxybenzoyl)-N8-citryl spermidine + Aryl-carrier protein (R12597). Catalysed by petrobactin synthase: JHW48_16805.
- N1-(3,4-Dihydroxybenzoyl)-N8,N'8-citryl-bis(spermidine) => Petrobactin. N1-(3,4-Dihydroxybenzoyl)-N8,N'8-citryl-bis(spermidine) + 3,4-Dihydroxybenzoyl-[aryl-carrier protein] <=> Petrobactin + Aryl-carrier protein (R12601). Catalysed by petrobactin synthase: JHW48_16805.
- Links L-Aspartate 4-semialdehyde and L-2,4-Diaminobutanoate. L-Glutamate + L-Aspartate 4-semialdehyde <=> 2-Oxoglutarate + L-2,4-Diaminobutanoate (R06977, EC 2.6.1.76). Catalysed by diaminobutyrate-2-oxoglutarate transaminase: ectB (JHW48_07485).

The pathway described above: Biosynthesis of various siderophores - Paracoccus aestuarii
KEGG pathway paex00975
Class: Metabolism > Biosynthesis of other secondary metabolites
